Beta-alanine biosynthesis in Daphoenositta chrysoptera

Class: Amino-acid biosynthesis. Proteins placed by automatic annotation (unreviewed entries).

Member: dihydropyrimidine dehydrogenase (NADP(+)) (EC 1.3.1.2). Genes: Dpyd (DAPCHR_R11920, A0A7K6G4T4)
  5,6-dihydrouracil + NADP(+) = uracil + NADPH + H(+) [RHEA:18093]
  5,6-dihydrothymine + NADP(+) = thymine + NADPH + H(+) [RHEA:58284]
